Organism: Melghiribacillus thermohalophilus. Proteins placed by automatic annotation (unreviewed entries).

Member: N-acetylglucosaminyldiphosphoundecaprenol N-acetyl-beta-D-mannosaminyltransferase (EC 2.4.1.187). Genes: EDD68_102150 (A0A4R3NC88), EDD68_11610 (A0A4V6NZX1)
  UDP-N-acetyl-alpha-D-mannosamine + N-acetyl-alpha-D-glucosaminyl-di-trans,octa-cis-undecaprenyl diphosphate = N-acetyl-beta-D-mannosaminyl-(1->4)-N-acetyl-alpha-D-glucosaminyl di-trans,octa-cis-undecaprenyl diphosphate + UDP + H(+) [RHEA:16053]

Pathway: teichoic acid biosynthesis (cell wall biogenesis) in Melghiribacillus thermohalophilus.
